Organism: Hafnia alvei FB1, genome GCF_000597785.2 (Gammaproteobacteria); 11 of 12 orthologous groups of one pathway present.

- MetL1, Aspartate kinase (COG0527; EC 2.7.2.4): AT03_RS02495 (WP_038501905.1, 449 aa), AT03_RS18595 (WP_025801393.1, 819 aa), AT03_RS21445 (WP_025799612.1, 811 aa)
  L-aspartate + ATP = 4-phospho-L-aspartate + ADP
- Asd, Aspartate-semialdehyde dehydrogenase (COG0136; EC 1.2.1.11): AT03_RS14930 (WP_025797812.1, 336 aa), AT03_RS20985 (WP_025799443.1, 367 aa)
  L-aspartate 4-semialdehyde + phosphate + NADP(+) = 4-phospho-L-aspartate + NADPH + H(+)
- DapA, 4-hydroxy-tetrahydrodipicolinate synthase (COG0329; EC 4.3.3.7): AT03_RS15895 (WP_025797458.1, 293 aa), AT03_RS18510 (WP_025801410.1, 299 aa), AT03_RS19840 (WP_025798486.1, 298 aa)
  L-aspartate 4-semialdehyde + pyruvate = (2S,4S)-4-hydroxy-2,3,4,5-tetrahydrodipicolinate + H2O + H(+)
- DapB, 4-hydroxy-tetrahydrodipicolinate reductase (COG0289; EC 1.17.1.8): AT03_RS18430 (WP_025801425.1, 273 aa)
  (1) (S)-2,3,4,5-tetrahydrodipicolinate + NAD(+) + H2O = (2S,4S)-4-hydroxy-2,3,4,5-tetrahydrodipicolinate + NADH + H(+). (2) (S)-2,3,4,5-tetrahydrodipicolinate + NADP(+) + H2O = (2S,4S)-4-hydroxy-2,3,4,5-tetrahydrodipicolinate + NADPH + H(+)
- DapD, Tetrahydrodipicolinate N-succinyltransferase (COG2171; EC 2.3.1.117): AT03_RS17485 (WP_025800229.1, 274 aa)
  (S)-2,3,4,5-tetrahydrodipicolinate + succinyl-CoA + H2O = (S)-2-succinylamino-6-oxoheptanedioate + CoA
- AbgB, N-acetyldiaminopimelate deacetylase (COG1473; EC 3.5.1.47): AT03_RS07735 (WP_025800861.1, 391 aa), AT03_RS14095 (WP_025798124.1, 389 aa), AT03_RS20440 (WP_025799238.1, 393 aa)
  N-acetyl-(2S,6S)-2,6-diaminopimelate + H2O = (2S,6S)-2,6-diaminopimelate + acetate
- DapF, Diaminopimelate epimerase (COG0253; EC 5.1.1.7): AT03_RS01815 (WP_025802138.1, 274 aa)
  (2S,6S)-2,6-diaminopimelate = meso-2,6-diaminopimelate
- LysA, Diaminopimelate decarboxylase (COG0019; EC 4.1.1.20): AT03_RS04600 (WP_025801594.1, 420 aa), AT03_RS19525 (WP_025798369.1, 465 aa)
  meso-2,6-diaminopimelate + H(+) = L-lysine + CO2
- ARO8, 2-aminoadipate aminotransferase (COG1167; EC 2.6.1.39): AT03_RS02860 (WP_025798639.1, 473 aa), AT03_RS11090 (WP_025801354.1, 501 aa), AT03_RS12805 (WP_025797131.1, 490 aa), AT03_RS15635 (WP_025797548.1, 483 aa), AT03_RS19420 (WP_038503038.1, 490 aa)
  L-2-aminoadipate + 2-oxoglutarate = 2-oxoadipate + L-glutamate
- LysX, LysW-2-aminoadipate ligase (COG0189; EC 6.3.2.43): AT03_RS03015 (WP_025798697.1, 317 aa), AT03_RS08000 (WP_025800912.1, 295 aa)
  [amino-group carrier protein]-C-terminal-L-glutamate + L-2-aminoadipate + ATP = [amino-group carrier protein]-C-terminal-N-(1,4-dicarboxybutan-1-yl)-L-glutamine + ADP + phosphate + H(+)
- Lys2b, 2-aminoadipate reductase (COG3320; EC 1.2.1.31): AT03_RS09745 (WP_025801916.1, 368 aa)
  (1) (S)-2-amino-6-oxohexanoate + NADP(+) + H2O = L-2-aminoadipate + NADPH + 2 H(+). (2) (S)-2-amino-6-oxohexanoate + NAD(+) + H2O = L-2-aminoadipate + NADH + 2 H(+)
Not found in this genome: Saccharopine reductase (COG1748)

Pathway or system: Lysine biosynthesis.
